Glutathione metabolism - Clostridium fermenticellae
KEGG pathway cfer00480
Organism: Clostridium fermenticellae (Prokaryotes > Bacteria > Clostridia > Clostridium)
The steps and any description are KEGG's general ones. This genome's genes are matched to them by orthology.
Class: Metabolism > Metabolism of other amino acids

Reactions
  Glutathione => Glutathione disulfide. Hydrogen peroxide + 2 Glutathione <=> Glutathione disulfide + 2 H2O (R00274, EC 1.11.1.9). Catalysed by glutathione peroxidase: D4Z93_12000.
  Glutathione => Cys-Gly + L-Glutamate. Glutathione + H2O <=> Cys-Gly + L-Glutamate (R00494, EC 3.4.19.13). Catalysed by gamma-glutamyltranspeptidase / glutathione hydrolase: ggt (D4Z93_06685).
  Glutathione + L-Amino acid => (5-L-Glutamyl)-L-amino acid + Cys-Gly. Glutathione + L-Amino acid <=> Cys-Gly + (5-L-Glutamyl)-L-amino acid (R01262, EC 2.3.2.2). Catalysed by gamma-glutamyltranspeptidase / glutathione hydrolase: ggt.
  R-S-Glutathione => R-S-Cysteinylglycine + L-Glutamate. R-S-Glutathione + H2O <=> R-S-Cysteinylglycine + L-Glutamate (R03916, EC 2.3.2.2). Catalysed by gamma-glutamyltranspeptidase / glutathione hydrolase: ggt.
  Putrescine => Spermidine. S-Adenosylmethioninamine + Putrescine <=> 5'-Methylthioadenosine + Spermidine (R01920, EC 2.5.1.16). Catalysed by spermidine synthase: D4Z93_04470.
  Cadaverine => Aminopropylcadaverine. S-Adenosylmethioninamine + Cadaverine <=> 5'-Methylthioadenosine + Aminopropylcadaverine (R08359, EC 2.5.1.16). Catalysed by spermidine synthase: D4Z93_04470.
